TRIM63
Organism: Homo sapiens
Modification: phosphorylation
Evidence: text mining, prediction, high-throughput screens or automatic expansion of pathway diagrams; not curated as such by hand; the effect may be indirect
Protein name: E3 ubiquitin-protein ligase TRIM63

Proteins and sites reported downstream:
MTOR: Ser2448 [REACH; PMID 23342114]